A KEGG organism pathway
Organism: Pseudomonas qingdaonensis (Prokaryotes > Bacteria > other Gammaproteobacteria > Pseudomonas)
Derived from the reference map by orthology, which does not show that the pathway is active here.
Only part of this genome's gene assignments is listed here.

## Reactions
* UDP-alpha-D-galactose <=> UDP-glucose. UDP-glucose <=> UDP-alpha-D-galactose (R00291, EC 5.1.3.2). Catalysed by UDP-glucose 4-epimerase: KH389_24070.
* alpha-D-Glucose <=> alpha-D-Glucose 6-phosphate. ATP + alpha-D-Glucose <=> ADP + alpha-D-Glucose 6-phosphate (R01786, EC 2.7.1.2). Catalysed by glucokinase: KH389_05285.
* D-Glucose 1-phosphate <=> UDP-glucose. UTP + D-Glucose 1-phosphate <=> Diphosphate + UDP-glucose (R00289, EC 2.7.7.9). Catalysed by UTP--glucose-1-phosphate uridylyltransferase: galU (KH389_10995).
* D-Glucose 1-phosphate <=> alpha-D-Glucose 6-phosphate (R00959, EC 5.4.2.2). Catalysed by phosphoglucomutase: pgm (KH389_11670); phosphomannomutase / phosphoglucomutase: KH389_26535.

Name of this pathway: Galactose metabolism - Pseudomonas qingdaonensis
KEGG pathway pqi00052
Class: Metabolism > Carbohydrate metabolism
